Oxidative phosphorylation - Roseateles depolymerans
KEGG pathway rdp00190
Organism: Roseateles depolymerans (Prokaryotes > Bacteria > Betaproteobacteria > Roseateles)
Derived from the reference map by orthology, which does not show that the pathway is active here.
Class: Metabolism > Energy metabolism

[Reactions]
  Succinate + Quinone => Fumarate + Hydroquinone. Quinone + Succinate <=> Hydroquinone + Fumarate (R02164, EC 1.3.5.1). Catalysed by succinate dehydrogenase flavoprotein subunit: RD2015_2756; succinate dehydrogenase iron-sulfur subunit: RD2015_2755; succinate dehydrogenase cytochrome b subunit: RD2015_2758; succinate dehydrogenase membrane anchor subunit: RD2015_2757.
  Ubiquinone + NADH + H+ => Ubiquinol + NAD+. Ubiquinone + NADH + H+ + 4 H+ <=> Ubiquinol + NAD+ + 4 H+ (R11945, EC 7.1.1.2). Catalysed by NADH-quinone oxidoreductase subunit A: RD2015_3008; NADH-quinone oxidoreductase subunit B: RD2015_3007; NADH-quinone oxidoreductase subunit C: RD2015_3006; NADH-quinone oxidoreductase subunit D: RD2015_3005; NADH-quinone oxidoreductase subunit E: RD2015_3004; NADH-quinone oxidoreductase subunit F: RD2015_3003; NADH-quinone oxidoreductase subunit G: RD2015_3002; NADH-quinone oxidoreductase subunit H: RD2015_3001; NADH-quinone oxidoreductase subunit I: RD2015_3000; NADH-quinone oxidoreductase subunit J: RD2015_2999; NADH-quinone oxidoreductase subunit K: RD2015_2998; NADH-quinone oxidoreductase subunit L: RD2015_2997; NADH-quinone oxidoreductase subunit M: RD2015_2996; NADH-quinone oxidoreductase subunit N: RD2015_2995.

[Other genes on the map]
  RD2015_308: NADH dehydrogenase, FAD-containing subunit, protein cytochrome c reductase protein [K03885; EC 1.6.5.9]
  RD2015_1295: Ubiquinol-cytochrome c reductase iron-sulfur subunit [K00411; EC 7.1.1.8]
  RD2015_1296: cytochrome B [K00412]
  RD2015_1297: cytochrome C [K00413]
  RD2015_4092: Protoheme IX farnesyltransferase [K02257; EC 2.5.1.141]
  RD2015_1163: Cytochrome ubiquinol oxidase subunit IV [K02300]
  RD2015_4097: Cytochrome c oxidase subunit III [K02276; EC 7.1.1.9]
  RD2015_2875: cytochrome C oxidase subunit I [K02274; EC 7.1.1.9]
  RD2015_4101: Cytochrome-c oxidase [K02274; EC 7.1.1.9]
  RD2015_2876: Heme/copper-type cytochrome/quinol oxidase, subunit 2 [K02275; EC 7.1.1.9]
  RD2015_4102: Cytochrome c oxidase subunit 2 [K02275; EC 7.1.1.9]
  RD2015_4099: cytochrome C oxidase assembly protein [K02258]
  RD2015_4093: Cytochrome oxidase assembly protein [K02259; EC 1.17.99.9]
  RD2015_3304: Putative cytochrome C oxidase (Subunit I) transmembrane protein [K00404; EC 7.1.1.9]
  RD2015_3303: Cbb3-type cytochrome c oxidase subunit II [K00405]
  RD2015_3302: hypothetical protein [K00407]
  RD2015_3301: Cbb3-type cytochrome c oxidase subunit [K00406]
  RD2015_1162: cytochrome o ubiquinol oxidase subunit III [K02299]
  RD2015_1161: cytochrome O ubiquinol oxidase [K02298; EC 7.1.1.3]
  RD2015_1160: cytochrome O ubiquinol oxidase [K02297; EC 7.1.1.3]
  RD2015_3278: Cytochrome D ubiquinol oxidase subunit [K00425; EC 7.1.1.7]
  RD2015_3279: cytochrome BD ubiquinol oxidase subunit II [K00426; EC 7.1.1.7]
  RD2015_2959: Cytochrome c, class I [K08738]
  RD2015_420: F0F1 ATP synthase subunit alpha [K02111; EC 7.1.2.2, 7.2.2.1]
  RD2015_422: F0F1 ATP synthase subunit beta [K02112; EC 7.1.2.2, 7.2.2.1]
  RD2015_421: ATP synthase gamma chain [K02115]
  RD2015_419: ATP synthase subunit delta [K02113]
  RD2015_423: ATP synthase F0F1 subunit epsilon [K02114]
  RD2015_416: ATP synthase subunit a [K02108]
  RD2015_418: ATP synthase subunit b [K02109]
  RD2015_417: ATP synthase F0F1 subunit C [K02110]
  RD2015_1426: inorganic pyrophosphatase [K01507; EC 3.6.1.1]
  RD2015_1639: polyphosphate kinase [K00937; EC 2.7.4.1]
  RD2015_428: Putative polyphosphate kinase [K22468; EC 2.7.4.34]
  RD2015_4292: Polyphosphate kinase 2, PA0141 family [K22468; EC 2.7.4.34]

[Modules complete in this genome]
  Cytochrome c oxidase, cbb3-type (M00156)
  NADH:quinone oxidoreductase, prokaryotes (M00144)
  Succinate dehydrogenase, prokaryotes (M00149)
  Cytochrome bc1 complex respiratory unit (M00151)
  Cytochrome c oxidase, prokaryotes (M00155)
  Cytochrome o ubiquinol oxidase (M00417)
  F-type ATPase, prokaryotes and chloroplasts (M00157)
